# A6JAL5
Organism: Rattus norvegicus (translated from human by orthology)
Evidence: text mining, prediction, high-throughput screens or automatic expansion of pathway diagrams; not curated as such by hand
Identifier: A6JAL5

Text-mined or predicted regulation:
Signalling regulators without a cited paper, each acts on A6JAL5: Jak2 [Li2012]
Ncor2 induces transcription of A6JAL5 [ExTRI; PMID 20568894, 22695118]
A0A8I6APA0 induces transcription of A6JAL5 [ExTRI; PMID 15923603]
A6HID6 induces transcription of A6JAL5 [ExTRI; PMID 15604291]
A6KC47 induces transcription of A6JAL5 [ExTRI; PMID 16508948]
D4A1T1 induces transcription of A6JAL5 [ExTRI; PMID 12111703]
Elf3 (ETS-related transcription factor Elf-3) induces transcription of A6JAL5 [ExTRI; PMID 10506207]
Elf5 induces transcription of A6JAL5 [ExTRI; PMID 10506207]
Esr1 induces transcription of A6JAL5 [ExTRI; PMID 18092350]
Id1 (DNA-binding protein inhibitor ID-1) induces transcription of A6JAL5 [ExTRI; PMID 14688027]
Myc (Myc proto-oncogene protein) induces transcription of A6JAL5 [ExTRI; PMID 21541973]
Ncor1 induces transcription of A6JAL5 [ExTRI; PMID 20568894]
Nono (Non-POU domain-containing octamer-binding protein) induces transcription of A6JAL5 [ExTRI; PMID 12672026]
Nr2c1 (Nuclear receptor subfamily 2 group C member 1) induces transcription of A6JAL5 [ExTRI; PMID 12949936]
Pax6 (Paired box protein Pax-6) induces transcription of A6JAL5 [ExTRI; PMID 19790232]
Pura induces transcription of A6JAL5 [ExTRI; PMID 19267365]
Smarcc1 induces transcription of A6JAL5 [ExTRI; PMID 15923603]
Sp2 induces transcription of A6JAL5 [ExTRI; PMID 14726517]
Tbp induces transcription of A6JAL5 [ExTRI; PMID 19325002]
Tfap2a induces transcription of A6JAL5 [ExTRI; PMID 9154804]
Zfp263 regulates transcription of A6JAL5 [PAZAR, DoRothEA confidence D; PMID 19887448]
Transcription factors without a cited paper, each regulates transcription of A6JAL5: A0A8I5ZMQ8, Fos, Tfap2c [PAZAR, DoRothEA confidence D]; A0A8I6AMA1, Erg [IntAct, DoRothEA confidence D]; E2f4 [RegNetwork, TRED, DoRothEA confidence D]